Protein biosynthesis > ribosome biogenesis > rRNA biosynthesis > post-transcriptional rRNA modification > methylation > C/D small nucleolar ribonucleoprotein (snoRNP) rRNA methylation complex > methyltransferase component Nop1/fibrillarin
Beta vulgaris, MapMan bin assignment (PLAZA 5.0)

Identifier: 17.1.1.2.1.5.1
Parent bin: Protein biosynthesis > ribosome biogenesis > rRNA biosynthesis > post-transcriptional rRNA modification > methylation > C/D small nucleolar ribonucleoprotein (snoRNP) rRNA methylation complex

Genes assigned to this bin (2):
- EL10Ac3g05445
- EL10Ac4g10236
